# Protein modification > phosphorylation > protein serine/threonine phosphatase superfamily > PPP Fe-Zn-dependent phosphatase families > PP1-class phosphatase

Organism: Solanum tuberosum
Source: MapMan bin assignment (PLAZA 5.0)

Genes assigned to this bin (6):
- LOC102583934 (serine/threonine-protein phosphatase PP1)
- LOC102587690 (serine/threonine-protein phosphatase PP1-like)
- LOC102590224 (serine/threonine-protein phosphatase PP1-like)
- LOC102590757 (serine/threonine-protein phosphatase PP1 isozyme 3)
- LOC102594341 (serine/threonine-protein phosphatase PP1-like)
- LOC102602508 (serine/threonine-protein phosphatase PP1 isozyme 2)

Identifier: 18.4.25.1.1
Parent bin: Protein modification > phosphorylation > protein serine/threonine phosphatase superfamily > PPP Fe-Zn-dependent phosphatase families
